LPS lipid A biosynthesis in Desulfotignum phosphitoxidans DSM 13687

Class: Bacterial outer membrane biogenesis. Proteins placed by automatic annotation (unreviewed entries).

Member: UDP-3-O-(3-hydroxymyristoyl)glucosamine N-acyltransferase (EC 2.3.1.191). Genes: lpxD (Dpo_5c03180, S0G5E1)
  a UDP-3-O-[(3R)-3-hydroxyacyl]-alpha-D-glucosamine + a (3R)-hydroxyacyl-[ACP] = a UDP-2-N,3-O-bis[(3R)-3-hydroxyacyl]-alpha-D-glucosamine + holo-[ACP] + H(+) [RHEA:53836]
